Pitalicum (Penicillium-GEMs): L-histidine biosynthesis
Organism: Penicillium italicum
9 reactions and 6 genes.
The model file names no subsystems; reactions are grouped by the subsystem or pathway that their identifiers have in BiGG, VMH, KEGG or MetaCyc, so a group may be only a fragment of its pathway.

1. no name ENZRXN-13381
   NAD+ + histidinol <-> H+ + NADH + histidinal  (CCO-CYTOSOL)
   Genes: KGO75070.1

2. no name HISTALDEHYD-ENZRXN
   NAD+ + H2O + histidinal -> NADH + 2 H+ + L-histidine  (CCO-CYTOSOL)
   Genes: KGO75070.1

3. no name ENZRXN-13371
   5-phospho-alpha-D-ribose 1-diphosphate + H+ + ATP -> 1-(5-phospho-beta-D-ribosyl)-ATP + diphosphate  (CCO-CYTOSOL)
   Genes: KGO64776.1

4. no name ENZRXN-13373
   1-(5-phospho-beta-D-ribosyl)-ATP + H2O -> 1-(5-phospho-beta-D-ribosyl)-AMP + diphosphate + 2 H+  (CCO-CYTOSOL)
   Genes: KGO75070.1

5. no name ENZRXN-13374
   1-(5-phospho-beta-D-ribosyl)-AMP + H2O -> 1-(5-phospho-beta-D-ribosyl)-5-[(5-phosphoribosylamino)methylideneamino]imidazole-4-carboxamide  (CCO-CYTOSOL)
   Genes: KGO75070.1

6. no name ENZRXN-2787
   1-(5-phospho-beta-D-ribosyl)-5-[(5-phosphoribosylamino)methylideneamino]imidazole-4-carboxamide -> phosphoribulosylformimino-AICAR-phosphate  (CCO-CYTOSOL)
   Genes: KGO75863.1

7. Imidazole glycerol phosphate synthase cyclase subunit (EC 4.1.3.-)
   phosphoribulosylformimino-AICAR-phosphate + L-glutamine -> H+ + D-erythro-imidazole-glycerol-phosphate + 5-amino-1-(5-phospho-D-ribosyl)imidazole-4-carboxamide + L-glutamate  (CCO-CYTOSOL)
   Genes: KGO72345.1

8. no name IMIDPHOSDEHYD-ENZRXN
   D-erythro-imidazole-glycerol-phosphate -> imidazole acetol-phosphate + H2O  (CCO-CYTOSOL)
   Genes: KGO70675.1

9. no name ENZRXN-13402
   L-glutamate + imidazole acetol-phosphate -> L-histidinol-phosphate + 2-oxoglutarate  (CCO-CYTOSOL)
   Genes: KGO76621.1

Genes: KGO75070.1, KGO70675.1, KGO76621.1, KGO75863.1, KGO64776.1, KGO72345.1